# Novobiocin biosynthesis - Pedobacter roseus
KEGG pathway proe00401
Organism: Pedobacter roseus (Prokaryotes > Bacteria > Bacteroidota > Pedobacter)
Genes are placed on KEGG's reference pathway by orthology. The organism may not use every step.
Class: Metabolism > Biosynthesis of other secondary metabolites

Reactions
  L-Tyrosine <=> 3-(4-Hydroxyphenyl)pyruvate. L-Tyrosine + 2-Oxoglutarate <=> 3-(4-Hydroxyphenyl)pyruvate + L-Glutamate (R00734, EC 2.6.1.1, 2.6.1.9). Catalysed by aspartate aminotransferase: H9L23_13640, H9L23_19695, H9L23_08740; histidinol-phosphate aminotransferase: hisC (H9L23_04540).
